Organism: Magnolia biondii
Source: MapMan bin assignment (PLAZA 5.0)

Genes assigned to this bin (26):
MBI17_g26949_MAGBIO, MBI14_g18365_MAGBIO, MBI07_g27362_MAGBIO, MBI14_g47826_MAGBIO, MBI19_g30538_MAGBIO, MBI11_g13064_MAGBIO, MBI14_g27758_MAGBIO, MBI19_g20203_MAGBIO, MBI19_g20204_MAGBIO, MBI19_g20951_MAGBIO, MBI14_g02592_MAGBIO, MBI14_g39710_MAGBIO, MBI14_g38377_MAGBIO, MBI14_g27755_MAGBIO, MBI07_g36510_MAGBIO, MBI13_g00697_MAGBIO, MBI14_g02591_MAGBIO, MBI19_g27983_MAGBIO, MBI14_g18363_MAGBIO, MBI14_g26608_MAGBIO, MBI05_g07863_MAGBIO, MBI14_g10735_MAGBIO, MBI16_g02460_MAGBIO, MBI15_g15937_MAGBIO, MBI16_g11608_MAGBIO,
MBI07_g44102_MAGBIO

MapMan bin: Vesicle trafficking > exocytic trafficking > Exocyst complex > component EXO70
Identifier: 22.5.1.1
Parent bin: Vesicle trafficking > exocytic trafficking > Exocyst complex
